# Phytohormone action > signalling peptides > NCRP (non-cysteine-rich-peptide) category > IDL-peptide activity > regulatory phosphatase of receptor kinase (KAPP)

Organism: Zea mays
Source: MapMan bin assignment (MapMan store resource 537)

Genes assigned to this bin (2):
- LOC100285824 (uncharacterized LOC100285824)
- LOC542351 (kinase associated protein phosphatase)

Identifier: 11.10.1.5.3
Parent bin: Phytohormone action > signalling peptides > NCRP (non-cysteine-rich-peptide) category > IDL-peptide activity
